Bax
Organism: Mus musculus (translated from human by orthology)
Identifier: Q07813
Protein name: Apoptosis regulator BAX

Regulation collected from pathway and interaction resources:
- Bcl2l1 (Bcl-2-like protein 1) inhibits Bax [ACSN, BioGRID, CA1, Cui2007, HINT, HPRD, InnateDB, IntAct, KEGG, KEGG-MEDICUS, Lit-BM-17, SIGNOR, SPIKE, Wang; PMID 12419244, 15486085, 9027312, 8596636, 11060313, 14766748, 15131699, 16151013, 17289999, 17525735, 19427863, 21199865, 21458670, 21567405, 21671007, 21852238, 22705850, 24814347, 29749471, 33961781, 9111042, 9372935, 9388232, 11283018, 9153240, 9742125, 18547146, 18981409, 19074440, 25241761, 12853473, 14963330, 26186194, 26496610, 28202514, 9824152, 9670005, 18178565, 16189514]
- Bcl2 (Apoptosis regulator Bcl-2) inhibits Bax [ACSN, BioGRID, CA1, Cui2007, HINT, HPRD, InnateDB, IntAct, KEGG, KEGG-MEDICUS, Lit-BM-17, MPPI, Macrophage, NetPath, SIGNOR, SPIKE, Wang; PMID 12419244, 15486085, 15231068, 16642033, 21778226, 22262057, 8358790, 10620799, 14980220, 17289999, 17525735, 18981409, 21199865, 21458670, 21671007, 22705850, 26004684, 29749471, 33961781, 9111042, 9130713, 9388232, 9463381, 17097560, 17525161, 10716992, 23479509, 9194558, 9115213, 8183370, 10677502, 17145710]
- Bax (Apoptosis regulator BAX) activates Bax [BioGRID, DIP, HINT, IntAct, Lit-BM-17, SIGNOR, SPIKE; PMID 19767770, 18547146, 10620504, 11161816, 15735709, 15920484, 17289999, 19062087, 20360684, 20850011, 21712378, 23374347, 27425408, 32390192, 34101209, 38088212, 14963330, 1558161, 17668322, 18835031, 19074440, 22198199, 10629050, 9670005]
- Bcl2l11 (Bcl-2-like protein 11) activates Bax [ACSN, CA1, Cui2007, DIP, HINT, IntAct, KEGG, Lit-BM-17, SIGNOR, SPIKE, Wang; PMID 12419244, 15486085, 11301022, 18948948, 17289999, 17525735, 19427863, 21199865, 23235460, 23374347, 26158515, 26186194, 11997495, 12242151, 22492984, 12198137, 15721256]
- Mcl1 (Induced myeloid leukemia cell differentiation protein Mcl-1 homolog) inhibits Bax [ACSN, Cui2007, HINT, HPRD, InnateDB, IntAct, Lit-BM-17, SIGNOR, Wang; PMID 14730312, 15713684, 19062087, 19968986, 10837489, 17525735, 18981409, 21199865, 21458670, 33961781, 15077116, 14766748, 19148187, 21566062, 26186194, 17289999]
- Bid (BH3-interacting domain death agonist) activates Bax [ACSN, CA1, Cui2007, HINT, HPRD, IntAct, KEGG, KEGG-MEDICUS, Lit-BM-17, NetPath, SIGNOR, SPIKE, Wang; PMID 14730312, 19062087, 19968986, 8918887, 15574335, 17289999, 20956295, 23374347, 26158515, 25241761, 17520191, 10629050, 12242151, 10949027]
- Gsk3b (Glycogen synthase kinase-3 beta) activates Bax [ACSN, PhosphoSite, REACH, SIGNOR, Sparser, iPTMnet; PMID 15525785, 16709574, 17911107, 20976235, 21270764, 26287183, 27762303, 29379583, 33572534]
- Bak1 (Bcl-2 homologous antagonist/killer) activates Bax [BioGRID, Cui2007, HINT, HPRD, IntAct, SPIKE, Wang; PMID 11571294, 15901672, 16439990, 17289999, 33961781, 38088212, 16189514]
- Bcl2l2 (Bcl-2-like protein 2) inhibits Bax [Cui2007, HINT, IntAct, SIGNOR, SPIKE, Wang; PMID 17289999, 18981409, 21199865, 25115399, 33961781, 17452531, 18178565]
- Capn1 (Calpain-1 catalytic subunit) activates Bax [ACSN, Cui2007, Wang; PMID 14612448, 16129881, 17593948, 20709625, 21266584, 21414921, 21670566]
- Sh3glb1 activates Bax [HINT, HPRD, Lit-BM-17, SIGNOR, SPIKE, Wang; PMID 11161816, 11259440, 19074440, 16227588, 16189514]
- Akt1 (RAC-alpha serine/threonine-protein kinase) inhibits Bax [ACSN, HINT, InnateDB, SIGNOR, iPTMnet; PMID 14766748, 15642728, 17525161, 26763134]
- Prkcz (Protein kinase C zeta type) inhibits Bax [ACSN, InnateDB, PhosphoSite, SIGNOR, iPTMnet; PMID 14766748, 15642728, 17525161, 16679323]
- Pycard (Apoptosis-associated speck-like protein containing a CARD) activates Bax [ACSN, Cui2007, InnateDB, IntAct, SIGNOR, Wang; PMID 14730312, 19062087, 19968986, 16964285]
- Akt3 (RAC-gamma serine/threonine-protein kinase) inhibits Bax [ACSN, Cui2007, KEGG, Wang; PMID 14766748, 15642728, 17525161]
- Bcl2l10 (Bcl-2-like protein 10) inhibits Bax [Cui2007, HINT, HPRD, Wang; PMID 23235460, 33961781, 11278245]
- Ctbp1 inhibits Bax [ACSN, Wang; PMID 12676992, 15613549, 7834749]
- Mapk8 activates Bax [ACSN, SPIKE, Wang; PMID 15525785, 16709574, 18471544]
- Tp53 (Cellular tumor antigen p53) activates Bax [Cui2007, KEGG, SIGNOR, SPIKE, Wang; PMID 14963330, 16151013, 7834749]
- Ywhaq (14-3-3 protein theta) inhibits Bax [Cui2007, HPRD, SPIKE, Wang; PMID 12426317, 16713569]
- Ern1 (Serine/threonine-protein kinase/endoribonuclease IRE1) acts on Bax [HPRD, PhosphoPoint; PMID 16645094]
- Faim2 (Protein lifeguard 2) inhibits Bax [SPIKE; PMID 19221505]
- Gfi1 inhibits Bax [SPIKE; PMID 12874834]
- Hspd1 (60 kDa heat shock protein, mitochondrial) inhibits Bax [SPIKE; PMID 18266962]
- Nol3 (Nucleolar protein 3) activates Bax [HPRD, SPIKE; PMID 15383280]
- Nptx1 (Neuronal pentraxin-1) activates Bax [SIGNOR; PMID 23069675]
- Ppm1d (Protein phosphatase 1D) inhibits Bax [SIGNOR; PMID 23907458]
- Ppp2ca (Serine/threonine-protein phosphatase 2A catalytic subunit alpha isoform) acts on Bax [DEPOD; PMID 16679323]
- Ppp2cb (Serine/threonine-protein phosphatase 2A catalytic subunit beta isoform) acts on Bax [DEPOD; PMID 16679323]
- Prkn (E3 ubiquitin-protein ligase parkin) inhibits Bax [KEGG, SIGNOR; PMID 28760928]
- Rere (Arginine-glutamic acid dipeptide repeats protein) activates Bax [SIGNOR; PMID 11331249]
- Trim28 (Transcription intermediary factor 1-beta) inhibits Bax [SPIKE; PMID 17942393]
- Usp24 (Ubiquitin carboxyl-terminal hydrolase 24) activates Bax [SIGNOR; PMID 27991932]
- Xrcc6 inhibits Bax [Cui2007, SPIKE, Wang; PMID 18710944]
- Signalling regulators without a cited paper, each activates Bax: Bad, Casp3, Nr4a1, Smpd1, Vdac2 [Cui2007, Wang]; Blk, Crebbp, Dyrk2, Ep300, Hspa5, Jmy, Max, Myc, Pou4f2, Ppp1r13b, Rps6kb1, Sp1, Tnni3k, Tp63, Tp73, Trp53bp2 [Wang]; Smc3 [KEGG]
- Signalling regulators without a cited paper, each inhibits Bax: Cryaa, Cryab, Ctsk, Dnaja2, Park7, Prnp, Ubb [Cui2007, Wang]; Hk1, Hk2, Hk3, Hkdc1 [KEGG-MEDICUS]; Nr3c1, Pou4f1, Rela [Wang]; Sirt1 [KEGG]; Tmbim6 [Cui2007, KEGG-MEDICUS, Wang]
- Signalling regulators without a cited paper, each acts on Bax: Mapk1, Mapk3 [iPTMnet]
- Tp53 (Cellular tumor antigen p53) induces transcription of Bax [ARACNe-GTEx, DoRothEA-A, DoRothEA-reviews, ExTRI, GOA, HTRI, HTRIdb, IntAct, KEGG, KEGG-MEDICUS, NTNU.Curated, ORegAnno, PAZAR, ReMap, RegNetwork, SIGNOR, TFactS, TRED, TRRUST, DoRothEA confidence A; PMID 10094833, 10101800, 10400708, 10510469, 10559267, 10566557, 10744634, 10777477, 10935506, 11104574, 11118038, 11278953, 11335718, 11395510, 11420692, 11423991, 11429705, 11748232, 11756653, 11850816, 11928223, 12168779, 12173040, 12203124, 12433990, 12560513, 12806965, 12851404, 15242522, 15566940, 15679092, 15851483, 15988033, 16215989, 16341121, 16931621, 17145718, 17280505, 17521288, 17690113, 17693666, 18034190, 18172861, 18381427, 19054058, 19067706, 19242108, 19505426, 20400479, 20546728, 20567883, 20673369, 20840522, 21859835, 22532570, 22732402, 23100276, 24098340, 24336083, 7834749, 8183578, 8564971, 8635454, 8845569, 9000137, 9122197, 9400998, 9445173, 9582019, 9582400]
- Nkx3-1 (Homeobox protein Nkx-3.1) induces transcription of Bax [ExTRI, GEREDB, GOA; PMID 12203124, 17213822, 17486276, 19054058, 19136938, 19242108, 19266349, 19801665, 21594902, 23291169, 8183578]
- Tp73 (Tumor protein p73) induces transcription of Bax [ExTRI, GOA, HTRIdb, TRRUST, DoRothEA confidence D; PMID 10559267, 11748232, 17346710, 17521288, 18034190, 18418051, 18421303, 18644986, 19067706, 21245298]
- Hif1a (Hypoxia-inducible factor 1-alpha) induces transcription of Bax [ExTRI, GEREDB, RegNetwork, TRED, TRRUST, DoRothEA confidence A; PMID 15706354, 17558861, 18366759, 24349374]
- Pou4f1 (POU domain, class 4, transcription factor 1) represses transcription of Bax [ExTRI, GOA, NTNU.Curated; PMID 12203124, 12433990, 17145718, 18421303]
- Myc (Myc proto-oncogene protein) induces transcription of Bax [DoRothEA-A, DoRothEA-reviews, ExTRI, HTRI, HTRIdb, RegNetwork, TRED, DoRothEA confidence A; PMID 11103792, 12695333, 8845569]
- Mycn (N-myc proto-oncogene protein) induces transcription of Bax [GEREDB, TRRUST, DoRothEA confidence D; PMID 10050884, 11107122, 19885598]
- Nfkb1 (Nuclear factor NF-kappa-B p105 subunit) represses transcription of Bax [ExTRI, TRRUST, DoRothEA confidence D; PMID 15613549, 18158998, 20056115]
- Rela (Transcription factor p65) represses transcription of Bax [ARACNe-GTEx, ExTRI, TRRUST, DoRothEA confidence A; PMID 18034190, 18158998, 20056115]
- Sp1 induces transcription of Bax [DoRothEA-A, ExTRI, PAZAR, RegNetwork, TRED, TRRUST, DoRothEA confidence A; PMID 10510469, 11278953, 11748232]
- Stat1 induces transcription of Bax [ExTRI, NTNU.Curated, PAZAR, TRRUST, DoRothEA confidence A; PMID 17346710, 19801665, 20567883]
- Etv4 induces transcription of Bax [ExTRI, GEREDB, NTNU.Curated; PMID 15466854, 18510939]
- Foxo1 (Forkhead box protein O1) induces transcription of Bax [ExTRI, GEREDB, NTNU.Curated, TFactS; PMID 15632117, 15817464]
- Gfi1 represses transcription of Bax [DoRothEA-A, ExTRI, HTRI, HTRIdb, NTNU.Curated, SIGNOR, TRRUST, DoRothEA confidence A; PMID 17213822, 8962093]
- Ing1 (Inhibitor of growth protein 1) induces transcription of Bax [TRRUST; PMID 15662138, 16325212]
- Tp63 (Tumor protein 63) induces transcription of Bax [ExTRI, NTNU.Curated, TRRUST, DoRothEA confidence D; PMID 16007146, 24117128]
- Aatf (Protein AATF) represses transcription of Bax [SIGNOR, TRRUST; PMID 22909821]
- Abl1 (Tyrosine-protein kinase ABL1) induces transcription of Bax [TRRUST; PMID 11753601]
- Atm (Serine-protein kinase ATM) induces transcription of Bax [TRRUST; PMID 16214353]
- Dmap1 (DNA methyltransferase 1-associated protein 1) induces transcription of Bax [TRRUST; PMID 24559687]
- Egr1 (Early growth response protein 1) induces transcription of Bax [ExTRI, NTNU.Curated, PAZAR, Pavlidis2021, RegNetwork, TRED, DoRothEA confidence A; PMID 19137013]
- Elk1 (ETS domain-containing protein Elk-1) induces transcription of Bax [ExTRI, NTNU.Curated; PMID 21642427]
- Ell (RNA polymerase II elongation factor ELL) represses transcription of Bax [TRRUST; PMID 15851483]
- Ercc2 (General transcription and DNA repair factor IIH helicase subunit XPD) induces transcription of Bax [TRRUST; PMID 22387547]
- Ets1 (Protein C-ets-1) represses transcription of Bax [DoRothEA-A, ExTRI, HTRI, HTRIdb, NTNU.Curated, PAZAR, SIGNOR, TRRUST, DoRothEA confidence A; PMID 17213822]
- Foxa2 (Hepatocyte nuclear factor 3-beta) induces transcription of Bax [Pavlidis2021; PMID 26093302]
- Ing4 (Inhibitor of growth protein 4) induces transcription of Bax [TRRUST; PMID 20707719]
- Mllt10 (Protein AF-10) represses transcription of Bax [TRRUST; PMID 15851483]
- Mllt3 (Protein AF-9) represses transcription of Bax [TRRUST; PMID 15851483]
- Nr3c1 (Glucocorticoid receptor) induces transcription of Bax [TRRUST, DoRothEA confidence D; PMID 17496926]
- Nr4a3 (Nuclear receptor subfamily 4 group A member 3) induces transcription of Bax [SIGNOR; PMID 30455429]
- Pax5 (Paired box protein Pax-5) induces transcription of Bax [TRRUST, DoRothEA confidence D; PMID 22105368]
- Per1 (Period circadian protein homolog 1) represses transcription of Bax [TRRUST; PMID 19675098]
- Pou4f2 (POU domain, class 4, transcription factor 2) induces transcription of Bax [ExTRI, GEREDB, GOA; PMID 17145718]
- Runx2 (Runt-related transcription factor 2) induces transcription of Bax [ExTRI, NTNU.Curated; PMID 18223689]
- Sox4 (Transcription factor SOX-4) represses transcription of Bax [ExTRI, NTNU.Curated; PMID 20400479]
- Usf1 (Upstream stimulatory factor 1) induces transcription of Bax [ENCODE-proximal, ExTRI, NTNU.Curated; PMID 15466854]
- Wwtr1 (WW domain-containing transcription regulator protein 1) induces transcription of Bax [SIGNOR, TRRUST; PMID 22470139]
- Yap1 (Transcriptional coactivator YAP1) induces transcription of Bax [NTNU.Curated; PMID 19137013]
- Transcription factors without a cited paper, each induces transcription of Bax: Tcf3 [ARACNe-GTEx, KEGG, KEGG-MEDICUS, DoRothEA confidence D]
- Ubiquitination at Lys128 by Prkn [SIGNOR; PMID 28760928]
- Phosphorylation at Ser163 by Gsk3b [PhosphoSite, REACH, SIGNOR, Sparser; PMID 15525785, 20976235, 21270764, 26287183, 27762303, 29379583, 33572534]
- Phosphorylation at Ser184 by Akt1 [SIGNOR; PMID 14766748]; Prkcz [PhosphoSite, SIGNOR; PMID 17525161]
- Binding partners, no direction known: Bcl2a1 [HINT, HPRD, InnateDB, SPIKE; PMID 10753914, 14766748, 16189514]; Bcl2a1b [HINT, HPRD, InnateDB, SPIKE; PMID 10753914, 14766748, 16189514]; Bcl2a1d [HINT, HPRD, InnateDB, SPIKE; PMID 10753914, 14766748, 16189514]; Kcna3 [HINT, HPRD; PMID 18818304, 20114030]; Moap1 [Cui2007, HINT, HPRD, SPIKE; PMID 11060313, 15949439, 16713569]; Ppp1ca [HPRD, InnateDB; PMID 17274640]; Sfn [HPRD, SPIKE; PMID 11574543]; Slc25a4 [HPRD, Lit-BM-17, SPIKE; PMID 9748162, 16189514]; Snca [HINT, IntAct; PMID 11742726, 25241761, 32814053]